# Phosphatidylinositol signaling system - Molossus molossus (Pallas's mastiff bat)
KEGG pathway mmf04070
Organism: Molossus molossus (Pallas's mastiff bat) (Eukaryotes > Animals > Mammals > Chiroptera)
Derived from the reference map by orthology, which does not show that the pathway is active here.
Class: Environmental Information Processing > Signal transduction

[Reactions]
* 1D-myo-Inositol 3-phosphate => myo-Inositol. 1D-myo-Inositol 3-phosphate + H2O <=> myo-Inositol + Orthophosphate (R01187, EC 3.1.3.25). Catalysed by myo-inositol-1(or 4)-monophosphatase: IMPA2 (118619075), IMPA1 (118631634).
* myo-Inositol + CDP-diacylglycerol => 1-Phosphatidyl-D-myo-inositol. CDP-diacylglycerol + myo-Inositol <=> CMP + 1-Phosphatidyl-D-myo-inositol (R01802, EC 2.7.8.11). Catalysed by CDP-diacylglycerol--inositol 3-phosphatidyltransferase: CDIPT (118642334).
* 1-Phosphatidyl-D-myo-inositol => 1,2-Diacyl-sn-glycerol + Inositol 1-phosphate. 1-Phosphatidyl-D-myo-inositol + H2O <=> Inositol 1-phosphate + 1,2-Diacyl-sn-glycerol (R03332, EC 3.1.4.11). Catalysed by phosphatidylinositol phospholipase C, gamma-1: PLCG1 (118618299); phosphatidylinositol phospholipase C, delta: PLCD4 (118625095), PLCD1 (118633430), PLCD3 (118634287); phosphatidylinositol phospholipase C, beta: PLCB1 (118618293), PLCB4 (118618784), PLCB3 (118628278), PLCB2 (118632151); phosphatidylinositol phospholipase C, gamma-2: PLCG2 (118639621); phosphatidylinositol phospholipase C, epsilon: PLCE1 (118632322); phosphatidylinositol phospholipase C, zeta: PLCZ1 (118623363).
* Inositol 1-phosphate => myo-Inositol. Inositol 1-phosphate + H2O <=> myo-Inositol + Orthophosphate (R01185, EC 3.1.3.25). Catalysed by myo-inositol-1(or 4)-monophosphatase: IMPA2, IMPA1.
* 1,2-Diacyl-sn-glycerol => Phosphatidate. ATP + 1,2-Diacyl-sn-glycerol <=> ADP + Phosphatidate (R02240, EC 2.7.1.107). Catalysed by diacylglycerol kinase (ATP): DGKG (118616881), DGKB (118619855), DGKI (118619905), DGKH (118622504), DGKA (118623392), DGKD (118625746), DGKZ (118627494), DGKE (118633882), DGKK (118636235), DGKQ (118642389).
* Phosphatidate => CDP-diacylglycerol. CTP + Phosphatidate <=> Diphosphate + CDP-diacylglycerol (R01799, EC 2.7.7.41). Catalysed by phosphatidate cytidylyltransferase: CDS1 (118617857), CDS2 (118618983).
* 1-Phosphatidyl-D-myo-inositol => 1-Phosphatidyl-1D-myo-inositol 4-phosphate. ATP + 1-Phosphatidyl-D-myo-inositol <=> ADP + 1-Phosphatidyl-1D-myo-inositol 4-phosphate (R03361, EC 2.7.1.67). Catalysed by phosphatidylinositol 4-kinase A: PI4KA (118640216); phosphatidylinositol 4-kinase type 2: PI4K2B (118616894), PI4K2A (118632383); phosphatidylinositol 4-kinase B: PI4KB (118636946).
* 1-Phosphatidyl-1D-myo-inositol 4-phosphate => 1-Phosphatidyl-D-myo-inositol 4,5-bisphosphate. ATP + 1-Phosphatidyl-1D-myo-inositol 4-phosphate <=> ADP + 1-Phosphatidyl-D-myo-inositol 4,5-bisphosphate (R03469, EC 2.7.1.68). Catalysed by 1-phosphatidylinositol-4-phosphate 5-kinase: PIP5K1B (118629413), PIP5K1A (118636949), PIP5K1C (118643601).
* 1-Phosphatidyl-D-myo-inositol 4,5-bisphosphate => D-myo-Inositol 1,4,5-trisphosphate + 1,2-Diacyl-sn-glycerol. 1-Phosphatidyl-D-myo-inositol 4,5-bisphosphate + H2O <=> D-myo-Inositol 1,4,5-trisphosphate + 1,2-Diacyl-sn-glycerol (R03435, EC 3.1.4.11). Catalysed by phosphatidylinositol phospholipase C, gamma-1: PLCG1; phosphatidylinositol phospholipase C, delta: PLCD4, PLCD1, PLCD3; phosphatidylinositol phospholipase C, beta: PLCB1, PLCB4, PLCB3, PLCB2; phosphatidylinositol phospholipase C, gamma-2: PLCG2; phosphatidylinositol phospholipase C, epsilon: PLCE1; phosphatidylinositol phospholipase C, zeta: PLCZ1.
* D-myo-Inositol 1,4,5-trisphosphate => 1D-myo-Inositol 1,4-bisphosphate. D-myo-Inositol 1,4,5-trisphosphate + H2O <=> 1D-myo-Inositol 1,4-bisphosphate + Orthophosphate (R03394, EC 3.1.3.56). Catalysed by inositol polyphosphate 5-phosphatase INPP5A: INPP5A (118632061).
* 1D-myo-Inositol 1,4-bisphosphate => myo-Inositol 4-phosphate. 1D-myo-Inositol 1,3,4-trisphosphate + H2O <=> D-myo-Inositol 3,4-bisphosphate + Orthophosphate (R03427, EC 3.1.3.57). Catalysed by inositol polyphosphate 1-phosphatase: INPP1 (118625103).
* myo-Inositol 4-phosphate => myo-Inositol. myo-Inositol 4-phosphate + H2O <=> myo-Inositol + Orthophosphate (R01186, EC 3.1.3.25). Catalysed by myo-inositol-1(or 4)-monophosphatase: IMPA2, IMPA1.
* D-myo-Inositol 1,4,5-trisphosphate => 1D-myo-Inositol 1,3,4,5-tetrakisphosphate. ATP + D-myo-Inositol 1,4,5-trisphosphate <=> ADP + 1D-myo-Inositol 1,3,4,5-tetrakisphosphate (R03433, EC 2.7.1.127). Catalysed by 1D-myo-inositol-triphosphate 3-kinase: ITPKC (118639040), ITPKB (118640549), ITPKA (118641173).
* 1D-myo-Inositol 1,3,4,5-tetrakisphosphate => 1D-myo-Inositol 1,3,4-trisphosphate. 1D-myo-Inositol 1,3,4,5-tetrakisphosphate + H2O <=> 1D-myo-Inositol 1,3,4-trisphosphate + Orthophosphate (R03430, EC 3.1.3.56). Catalysed by inositol polyphosphate 5-phosphatase INPP5A: INPP5A.
* 1D-myo-Inositol 1,3,4-trisphosphate => D-myo-Inositol 3,4-bisphosphate. 1D-myo-Inositol 1,4-bisphosphate + H2O <=> myo-Inositol 4-phosphate + Orthophosphate (R03393, EC 3.1.3.57). Catalysed by inositol polyphosphate 1-phosphatase: INPP1.
* 1D-myo-Inositol 1,3,4-trisphosphate => 1D-myo-Inositol 1,3,4,6-tetrakisphosphate. ATP + 1D-myo-Inositol 1,3,4-trisphosphate <=> ADP + 1D-myo-Inositol 1,3,4,6-tetrakisphosphate (R03429, EC 2.7.1.159). Catalysed by inositol-1,3,4-trisphosphate 5/6-kinase / inositol-tetrakisphosphate 1-kinase: ITPK1 (118631619).
* 1D-myo-Inositol 1,3,4,6-tetrakisphosphate => 1D-myo-Inositol 1,3,4,5,6-pentakisphosphate. ATP + 1D-myo-Inositol 1,3,4,6-tetrakisphosphate <=> ADP + 1D-myo-Inositol 1,3,4,5,6-pentakisphosphate (R03478, EC 2.7.1.140). Catalysed by inositol-polyphosphate multikinase: IPMK (118632590).
* 1D-myo-Inositol 1,3,4,5,6-pentakisphosphate => Phytic acid. Phytic acid + ADP <=> 1D-myo-Inositol 1,3,4,5,6-pentakisphosphate + ATP (R05202, EC 2.7.1.158). Catalysed by inositol-pentakisphosphate 2-kinase: IPPK (118641348).
* Phytic acid => 1-Diphosinositol pentakisphosphate. ATP + Phytic acid <=> ADP + 1-Diphosinositol pentakisphosphate (R05799, EC 2.7.4.24). Catalysed by inositol-hexakisphosphate/diphosphoinositol-pentakisphosphate 1-kinase: PPIP5K1 (118625705), PPIP5K2 (118641638).
* 1-Diphosinositol pentakisphosphate => 1D-myo-Inositol 1,5-bis(diphosphate) 2,3,4,6-tetrakisphosphate. ATP + 1-Diphosinositol pentakisphosphate <=> ADP + 1D-myo-Inositol 1,5-bis(diphosphate) 2,3,4,6-tetrakisphosphate (R10548, EC 2.7.4.21). Catalysed by inositol-hexakisphosphate 5-kinase: IP6K3 (118621470), IP6K1 (118632997), IP6K2 (118633231).
* Phytic acid => 5-PP-InsP5. ATP + Phytic acid <=> ADP + 5-PP-InsP5 (R09087, EC 2.7.4.21). Catalysed by inositol-hexakisphosphate 5-kinase: IP6K3, IP6K1, IP6K2.
* 5-PP-InsP5 => 1D-myo-Inositol 1,5-bis(diphosphate) 2,3,4,6-tetrakisphosphate. ATP + 5-PP-InsP5 <=> ADP + 1D-myo-Inositol 1,5-bis(diphosphate) 2,3,4,6-tetrakisphosphate (R08964, EC 2.7.4.24). Catalysed by inositol-hexakisphosphate/diphosphoinositol-pentakisphosphate 1-kinase: PPIP5K1, PPIP5K2.
* 1D-myo-Inositol 1,3,4-trisphosphate => D-myo-Inositol 1,3-bisphosphate. 1D-myo-Inositol 1,3,4-trisphosphate + H2O <=> D-myo-Inositol 1,3-bisphosphate + Orthophosphate (R10950, EC 3.1.3.66). Catalysed by inositol polyphosphate-4-phosphatase: INPP4A (118630897), INPP4B (118643716).
* D-myo-Inositol 1,3-bisphosphate => Inositol 1-phosphate. D-myo-Inositol 1,3-bisphosphate + H2O <=> Inositol 1-phosphate + Orthophosphate (R03330, EC 3.1.3.64). Catalysed by myotubularin: MTM1 (118636137).
* 1D-myo-Inositol 1,3,4,5-tetrakisphosphate => 1D-myo-Inositol 1,3,4,5,6-pentakisphosphate. ATP + 1D-myo-Inositol 1,3,4,5-tetrakisphosphate <=> ADP + 1D-myo-Inositol 1,3,4,5,6-pentakisphosphate (R10953, EC 2.7.1.151). Catalysed by inositol-polyphosphate multikinase: IPMK.
* D-myo-Inositol 1,4,5-trisphosphate => 1D-myo-Inositol 1,4,5,6-tetrakisphosphate. ATP + D-myo-Inositol 1,4,5-trisphosphate <=> ADP + 1D-myo-Inositol 1,4,5,6-tetrakisphosphate (R05800, EC 2.7.1.151). Catalysed by inositol-polyphosphate multikinase: IPMK.
* 1D-myo-Inositol 1,4,5,6-tetrakisphosphate => 1D-myo-Inositol 1,3,4,5,6-pentakisphosphate. ATP + 1D-myo-Inositol 1,4,5,6-tetrakisphosphate <=> ADP + 1D-myo-Inositol 1,3,4,5,6-pentakisphosphate (R05801, EC 2.7.1.151). Catalysed by inositol-polyphosphate multikinase: IPMK.
* 1-Phosphatidyl-D-myo-inositol 4,5-bisphosphate => 1-Phosphatidyl-1D-myo-inositol 4-phosphate. 1-Phosphatidyl-D-myo-inositol 4,5-bisphosphate + H2O <=> 1-Phosphatidyl-1D-myo-inositol 4-phosphate + Orthophosphate (R04404, EC 3.1.3.36). Catalysed by inositol polyphosphate 5-phosphatase INPP5B/F: INPP5B (118626493), OCRL (118635328); inositol polyphosphate 5-phosphatase INPP5E: INPP5E (118630207); synaptojanin: SYNJ1 (118617061), SYNJ2 (118620795).
* 1-Phosphatidyl-1D-myo-inositol 4-phosphate => 1-Phosphatidyl-1D-myo-inositol 3,4-bisphosphate. ATP + 1-Phosphatidyl-1D-myo-inositol 4-phosphate <=> ADP + 1-Phosphatidyl-1D-myo-inositol 3,4-bisphosphate (R05795, EC 2.7.1.154). Catalysed by phosphatidylinositol-4-phosphate 3-kinase: PIK3C2G (118623596), PIK3C2A (118629036), PIK3C2B (118637280); phosphoinositide-3-kinase regulatory subunit alpha/beta/delta: PIK3R2 (118616460), 118626685, PIK3R1 (118642883).
* 1-Phosphatidyl-1D-myo-inositol 3,4-bisphosphate => 1-Phosphatidyl-1D-myo-inositol 3-phosphate. D-myo-Inositol 3,4-bisphosphate + H2O <=> 1D-myo-Inositol 3-phosphate + Orthophosphate (R04372, EC 3.1.3.66). Catalysed by inositol polyphosphate-4-phosphatase: INPP4A, INPP4B.
* 1-Phosphatidyl-1D-myo-inositol 3-phosphate => 1-Phosphatidyl-D-myo-inositol. 1-Phosphatidyl-1D-myo-inositol 3-phosphate + H2O <=> 1-Phosphatidyl-D-myo-inositol + Orthophosphate (R03363, EC 3.1.3.64, 3.1.3.67). Catalysed by myotubularin: MTM1; phosphatidylinositol-3,4,5-trisphosphate 3-phosphatase and dual-specificity protein phosphatase PTEN: PTEN (118632142).
* 1-Phosphatidyl-D-myo-inositol => 1-Phosphatidyl-1D-myo-inositol 3-phosphate. ATP + 1-Phosphatidyl-D-myo-inositol <=> ADP + 1-Phosphatidyl-1D-myo-inositol 3-phosphate (R03362, EC 2.7.1.137, 2.7.1.154). Catalysed by phosphatidylinositol 3-kinase: PIK3C3 (118618488); phosphatidylinositol-4-phosphate 3-kinase: PIK3C2G, PIK3C2A, PIK3C2B; phosphoinositide-3-kinase regulatory subunit alpha/beta/delta: PIK3R2, 118626685, PIK3R1.
* 1-Phosphatidyl-1D-myo-inositol 3-phosphate => 1-Phosphatidyl-1D-myo-inositol 3,5-bisphosphate. ATP + 1-Phosphatidyl-1D-myo-inositol 3-phosphate <=> ADP + 1-Phosphatidyl-1D-myo-inositol 3,5-bisphosphate (R05802, EC 2.7.1.150). Catalysed by 1-phosphatidylinositol-3-phosphate 5-kinase: PIKFYVE (118624950).
* 1-Phosphatidyl-1D-myo-inositol 3,5-bisphosphate => 1-Phosphatidyl-1D-myo-inositol 5-phosphate. 1-Phosphatidyl-1D-myo-inositol 3,5-bisphosphate + H2O <=> 1-Phosphatidyl-1D-myo-inositol 5-phosphate + Orthophosphate (R10928, EC 3.1.3.95). Catalysed by myotubularin: MTM1; myotubularin-related protein 1/2: MTMR2 (118627599), MTMR1 (118635913); myotubularin-related protein 3/4: MTMR4 (118633941), MTMR3 (118639763); myotubularin-related protein 6/7/8: MTMR7 (118622778), MTMR6 (118623921), MTMR8 (118636062); myotubularin-related protein 14: MTMR14 (118633007).
* 1-Phosphatidyl-1D-myo-inositol 5-phosphate => 1-Phosphatidyl-D-myo-inositol 4,5-bisphosphate. ATP + 1-Phosphatidyl-1D-myo-inositol 5-phosphate <=> ADP + 1-Phosphatidyl-D-myo-inositol 4,5-bisphosphate (R05803, EC 2.7.1.149). Catalysed by 1-phosphatidylinositol-5-phosphate 4-kinase: PIP4K2A (118619810), PIP4K2C (118624380), PIP4K2B (118634266).
* 1-Phosphatidyl-D-myo-inositol 4,5-bisphosphate => Phosphatidylinositol-3,4,5-trisphosphate. ATP + 1-Phosphatidyl-D-myo-inositol 4,5-bisphosphate <=> ADP + Phosphatidylinositol-3,4,5-trisphosphate (R04545, EC 2.7.1.153). Catalysed by phosphatidylinositol-4,5-bisphosphate 3-kinase catalytic subunit alpha/beta/delta: PIK3CA (118617106), PIK3CD (118626944), PIK3CB (118632927); phosphoinositide-3-kinase regulatory subunit alpha/beta/delta: PIK3R2, 118626685, PIK3R1.
* Phosphatidylinositol-3,4,5-trisphosphate => 1-Phosphatidyl-D-myo-inositol 4,5-bisphosphate. Phosphatidylinositol-3,4,5-trisphosphate + H2O <=> 1-Phosphatidyl-D-myo-inositol 4,5-bisphosphate + Orthophosphate (R04513, EC 3.1.3.67). Catalysed by phosphatidylinositol-3,4,5-trisphosphate 3-phosphatase and dual-specificity protein phosphatase PTEN: PTEN.
* 1-Phosphatidyl-D-myo-inositol 4,5-bisphosphate => 1-Phosphatidyl-1D-myo-inositol 5-phosphate. 1-Phosphatidyl-D-myo-inositol 4,5-bisphosphate + H2O <=> 1-Phosphatidyl-1D-myo-inositol 5-phosphate + Orthophosphate (R08981, EC 3.1.3.78). Catalysed by phosphatidylinositol-4,5-bisphosphate 4-phosphatase: PIP4P2 (118631649), PIP4P1 (118641633).
* Phosphatidylinositol-3,4,5-trisphosphate => 1-Phosphatidyl-1D-myo-inositol 3,4-bisphosphate. Phosphatidylinositol-3,4,5-trisphosphate + H2O <=> 1-Phosphatidyl-1D-myo-inositol 3,4-bisphosphate + Orthophosphate (R09827, EC 3.1.3.36, 3.1.3.86). Catalysed by inositol polyphosphate 5-phosphatase INPP5B/F: INPP5B, OCRL; phosphatidylinositol-3,4,5-trisphosphate 5-phosphatase 1: INPP5D (118625868); phosphatidylinositol-3,4,5-trisphosphate 5-phosphatase 2: INPPL1 (118627893); inositol polyphosphate 5-phosphatase INPP5E: INPP5E; synaptojanin: SYNJ1, SYNJ2.
* 1-Phosphatidyl-1D-myo-inositol 3,4-bisphosphate => 1-Phosphatidyl-1D-myo-inositol 4-phosphate. 1-Phosphatidyl-1D-myo-inositol 3,4-bisphosphate + H2O <=> 1-Phosphatidyl-1D-myo-inositol 4-phosphate + Orthophosphate (R06875, EC 3.1.3.64). Catalysed by myotubularin: MTM1.
* 1-Phosphatidyl-1D-myo-inositol 4-phosphate => 1,2-Diacyl-sn-glycerol + 1D-myo-Inositol 1,4-bisphosphate. 1-Phosphatidyl-1D-myo-inositol 4-phosphate + H2O <=> 1D-myo-Inositol 1,4-bisphosphate + 1,2-Diacyl-sn-glycerol (R10952, EC 3.1.4.11). Catalysed by phosphatidylinositol phospholipase C, gamma-1: PLCG1; phosphatidylinositol phospholipase C, delta: PLCD4, PLCD1, PLCD3; phosphatidylinositol phospholipase C, beta: PLCB1, PLCB4, PLCB3, PLCB2; phosphatidylinositol phospholipase C, gamma-2: PLCG2; phosphatidylinositol phospholipase C, epsilon: PLCE1; phosphatidylinositol phospholipase C, zeta: PLCZ1.
* 1-Phosphatidyl-1D-myo-inositol 4-phosphate => 1-Phosphatidyl-D-myo-inositol. 1-Phosphatidyl-1D-myo-inositol 4-phosphate + H2O <=> 1-Phosphatidyl-D-myo-inositol + Orthophosphate (R11680, EC 3.1.3.-). Catalysed by phosphatidylinositol 4-phosphatase: SACM1L (118633183); phosphatidylinositol 4-phosphatase: INPP5F (118632302).
* 1-Phosphatidyl-D-myo-inositol => 1-Phosphatidyl-1D-myo-inositol 5-phosphate. ATP + 1-Phosphatidyl-D-myo-inositol <=> ADP + 1-Phosphatidyl-1D-myo-inositol 5-phosphate (R10951, EC 2.7.1.150). Catalysed by 1-phosphatidylinositol-3-phosphate 5-kinase: PIKFYVE.

[Other genes on the map]
* CALM1 (118617946): calmodulin-1 [K02183]
* 118619605: calmodulin-1 [K02183]
* ITPR3 (118621173): inositol 1,4,5-trisphosphate receptor type 3 [K04960]
* ITPR2 (118623451): inositol 1,4,5-trisphosphate receptor type 2 isoform X1 [K04959]
* 118627560: calmodulin-like [K02183]
* 118628169: calmodulin-1-like [K02183]
* CALM2 (118630484): calmodulin-2 [K02183]
* BPNT2 (118631496): Golgi-resident adenosine 3',5'-bisphosphate 3'-phosphatase [K15759; EC 3.1.3.7]
* 118631897: calmodulin-like protein 3 [K02183]
* ITPR1 (118632878): inositol 1,4,5-trisphosphate receptor type 1 isoform X1 [K04958]
* PRKCA (118633872): protein kinase C alpha type isoform X1 [K02677; EC 2.7.11.13]
* 118636313: calmodulin-1-like [K02183]
* PRKCG (118638191): protein kinase C gamma type [K19663; EC 2.7.11.13]
* CALM3 (118638252): calmodulin-3 [K02183]
* 118640095: calmodulin-like [K02183]
* CALML4 (118640172): LOW QUALITY PROTEIN: calmodulin-like protein 4 [K02183]
* PRKCB (118641370): protein kinase C beta type isoform X1 [K19662; EC 2.7.11.13]
* CALML6 (118643424): calmodulin-like protein 6 [K02183]

[Compounds on the reference map, across all species]
Calcium cation; myo-Inositol; CDP-diacylglycerol; Phosphatidate; 1,2-Diacyl-sn-glycerol; Inositol 1-phosphate; 1-Phosphatidyl-D-myo-inositol; Phytic acid; 1D-myo-Inositol 1,4-bisphosphate; 1D-myo-Inositol 1,3,4-trisphosphate; D-myo-Inositol 1,4,5-trisphosphate; 1D-myo-Inositol 1,3,4,5-tetrakisphosphate; 1-Phosphatidyl-1D-myo-inositol 4-phosphate; 1D-myo-Inositol 1,3,4,5,6-pentakisphosphate; myo-Inositol 4-phosphate; 1D-myo-Inositol 3-phosphate; D-myo-Inositol 1,3-bisphosphate; D-myo-Inositol 3,4-bisphosphate; 1D-myo-Inositol 1,3,4,6-tetrakisphosphate; 1-Phosphatidyl-1D-myo-inositol 3-phosphate; 1-Phosphatidyl-D-myo-inositol 4,5-bisphosphate; Phosphatidylinositol-3,4,5-trisphosphate; 1-Diphosinositol pentakisphosphate; 5-PP-InsP5; 1-Phosphatidyl-1D-myo-inositol 3,4-bisphosphate; 1D-myo-Inositol 1,4,5,6-tetrakisphosphate; 1-Phosphatidyl-1D-myo-inositol 3,5-bisphosphate; 1-Phosphatidyl-1D-myo-inositol 5-phosphate; 1D-myo-Inositol 1,5-bis(diphosphate) 2,3,4,6-tetrakisphosphate

[Related pathways]
* Calcium signaling pathway; Endocytosis; PI3K-Akt signaling pathway; Focal adhesion
